Cytoskeleton organisation > microfilament network > actin polymerisation > SCAR/WAVE ARP2/3-activating complex > component ABIL
Eucalyptus grandis, MapMan bin assignment (PLAZA 5.0)

Identifier: 20.2.2.2.5
Parent bin: Cytoskeleton organisation > microfilament network > actin polymerisation > SCAR/WAVE ARP2/3-activating complex

Genes assigned to this bin (16):
- LOC104436736 (probable protein ABIL5)
- LOC104444042 (protein ABIL2)
- LOC104446114 (uncharacterized LOC104446114)
- LOC104424517 (protein ABIL2)
- LOC104444083 (protein ABIL2)
- LOC104443902 (uncharacterized LOC104443902)
- Eucgr.E00951
- LOC104442140 (protein ABIL1)
- LOC104444018 (protein ABIL2)
- LOC104443914 (protein ABIL2)
- LOC104446135 (uncharacterized LOC104446135)
- LOC104446118 (protein ABIL3)
- LOC104444082 (protein ABIL3)
- Eucgr.E00761
- Eucgr.E00938
- LOC104443885 (protein ABIL3)
